# Oxidative phosphorylation - Candidatus Palibaumannia cicadellinicola B-GSS
KEGG pathway bcig00190
Organism: Candidatus Palibaumannia cicadellinicola B-GSS (Prokaryotes > Bacteria > other Gammaproteobacteria > Palibaumannia)
Derived from the reference map by orthology, which does not show that the pathway is active here.
Class: Metabolism > Energy metabolism

## Reactions
- Ubiquinone + NADH + H+ => Ubiquinol + NAD+. Ubiquinone + NADH + H+ + 4 H+ <=> Ubiquinol + NAD+ + 4 H+ (R11945, EC 7.1.1.2). Catalysed by NADH-quinone oxidoreductase subunit A: nuoA (AB162_329); NADH-quinone oxidoreductase subunit B: nuoB (AB162_328); NADH-quinone oxidoreductase subunit E: nuoE (AB162_326); NADH-quinone oxidoreductase subunit F: nuoF (AB162_325); NADH-quinone oxidoreductase subunit G: nuoG (AB162_324); NADH-quinone oxidoreductase subunit H: nuoH (AB162_323); NADH-quinone oxidoreductase subunit I: nuoI (AB162_322); NADH-quinone oxidoreductase subunit J: nuoJ (AB162_321); NADH-quinone oxidoreductase subunit K: nuoK (AB162_320); NADH-quinone oxidoreductase subunit L: nuoL (AB162_319); NADH-quinone oxidoreductase subunit M: nuoM (AB162_318); NADH-quinone oxidoreductase subunit N: nuoN (AB162_317); NADH-quinone oxidoreductase subunit C/D: nuoC (AB162_327).

## Other genes on the map
- cyoE (AB162_220): Heme O synthase, protoheme IX farnesyltransferase COX10-CtaB [K02257; EC 2.5.1.141]
- cyoC (AB162_219): Cytochrome O ubiquinol oxidase subunit III [K02299]
- cyoB (AB162_218): Cytochrome O ubiquinol oxidase subunit I [K02298; EC 7.1.1.3]
- cyoA (AB162_217): Cytochrome O ubiquinol oxidase subunit II [K02297; EC 7.1.1.3]
- atpA (AB162_122): ATP synthase alpha chain [K02111; EC 7.1.2.2, 7.2.2.1]
- atpD (AB162_120): ATP synthase beta chain [K02112; EC 7.1.2.2, 7.2.2.1]
- atpG (AB162_121): ATP synthase gamma chain [K02115]
- atpH (AB162_123): ATP synthase delta chain [K02113]
- atpC (AB162_119): ATP synthase epsilon chain [K02114]
- atpB (AB162_126): ATP synthase A chain [K02108]
- atpF (AB162_124): ATP synthase B chain [K02109]
- atpE (AB162_125): ATP synthase C chain [K02110]
- ppa (AB162_551): Inorganic pyrophosphatase [K01507; EC 3.6.1.1]

## Modules complete in this genome
- NADH:quinone oxidoreductase, prokaryotes (M00144)
- F-type ATPase, prokaryotes and chloroplasts (M00157)
